# Sulfur metabolism - Paenibacillus protaetiae
KEGG pathway pprt00920
Organism: Paenibacillus protaetiae (Prokaryotes > Bacteria > Bacilli > Paenibacillus)
The steps and any description are KEGG's general ones. This genome's genes are matched to them by orthology.
Class: Metabolism > Energy metabolism

Sulfur is an essential element for life and the metabolism of organic sulfur compounds plays an important role in the global sulfur cycle. Sulfur occurs in various oxidation states ranging from +6 in sulfate to -2 in sulfide (H2S). Sulfate reduction can occur in both an energy consuming assimilatory pathway and an energy producing dissimilatory pathway. The assimilatory pathway, which is found in a wide range of organisms, produces reduced sulfur compounds for the biosynthesis of S-containing amino acids and does not lead to direct excretion of sulfide. In the dissimilatory pathway, which is restricted to obligatory anaerobic bacterial and archaeal lineages, sulfate (or sulfur) is the terminal electron acceptor of the respiratory chain producing large quantities of inorganic sulfide. Both pathways start from the activation of sulfate by reaction with ATP to form adenylyl sulfate (APS). In the assimilatory pathway APS is converted to 3'-phosphoadenylyl sulfate (PAPS) and then reduced to sulfite, and sulfite is further reduced to sulfide by the assimilatory sulfite reductase. In the dissimilatory pathway APS is directly reduced to sulfite, and sulfite is further reduced to sulfide by the dissimilatory sulfite reductase. The capacity for oxidation of sulfur is quite widespread among bacteria and archaea, comprising phototrophs and chemolithoautotrophs. The SOX (sulfur-oxidation) system is a well-known sulfur oxidation pathway and is found in both photosynthetic and non-photosynthetic sulfur-oxidizing bacteria. Green sulfur bacteria and purple sulfur bacteria carry out anoxygenic photosynthesis with reduced sulfur compounds such as sulfide and elemental sulfur, as well as thiosulfate (in some species with the SOX system), as the electron donor for photoautotrophic growth. In some chemolithoautotrophic sulfur oxidizers (such as Thiobacillus denitrificans), it has been suggested that dissimilatory sulfur reduction enzymes operate in the reverse direction, forming a sulfur oxidation pathway from sulfite to APS and then to sulfate.

[Cysteine biosynthesis, serine => cysteine (module M00021, complete in this genome)]
1) L-Serine => O-Acetyl-L-serine. L-Serine + Acetyl-CoA <=> O-Acetyl-L-serine + CoA (R00586, EC 2.3.1.30). Catalysed by serine O-acetyltransferase: cysE (ET464_17015).
2) O-Acetyl-L-serine + Hydrogen sulfide => L-Cysteine. O-Acetyl-L-serine + Hydrogen sulfide <=> L-Cysteine + Acetate (R00897, EC 2.5.1.47). Catalysed by cysteine synthase: cysK (ET464_14505).

[Assimilatory sulfate reduction, sulfate => H2S (module M00176, partly present)]
1) Sulfate <=> Adenylyl sulfate. ATP + Sulfate <=> Diphosphate + Adenylyl sulfate (R00529, EC 2.7.7.4). Catalysed by sulfate adenylyltransferase: sat (ET464_17295).
2) Adenylyl sulfate => 3'-Phosphoadenylyl sulfate. Reaction R00509. No gene is listed for this step.
3) 3'-Phosphoadenylyl sulfate => Sulfite. Thioredoxin + 3'-Phosphoadenylyl sulfate <=> Thioredoxin disulfide + Sulfite + Adenosine 3',5'-bisphosphate (R02021, EC 1.8.4.8). Catalysed by phosphoadenosine phosphosulfate reductase: ET464_17290.
4) Sulfite <=> Hydrogen sulfide. Hydrogen sulfide + 3 NADP+ + 3 H2O <=> Sulfite + 3 NADPH + 3 H+ (R00858, EC 1.8.1.2). Catalysed by sulfite reductase (NADPH) flavoprotein alpha-component: ET464_08830; sulfite reductase (NADPH) hemoprotein beta-component: cysI (ET464_08825).

[Further reactions]
- 3'-Phosphoadenylyl sulfate => Adenylyl sulfate. 3'-Phosphoadenylyl sulfate + H2O <=> Adenylyl sulfate + Orthophosphate (R00508, EC 3.1.3.7). Catalysed by bifunctional oligoribonuclease and PAP phosphatase NrnA: ET464_03815.
- O-Succinyl-L-homoserine + Hydrogen sulfide => Succinate + L-Homocysteine. O-Succinyl-L-homoserine + Hydrogen sulfide <=> L-Homocysteine + Succinate (R01288, EC 2.5.1.48). Catalysed by cystathionine gamma-synthase: ET464_19610.
- L-Homocysteine => Hydrogen sulfide. L-Homocysteine + H2O <=> Hydrogen sulfide + Ammonia + 2-Oxobutanoate (R01283, EC 4.4.1.2). Catalysed by cystathionine gamma-lyase / homocysteine desulfhydrase: ET464_13385.
- Thiosulfate => Sulfite. Thiosulfate + Cyanide ion <=> Sulfite + Thiocyanate (R01931, EC 2.8.1.1). Catalysed by thiosulfate/3-mercaptopyruvate sulfurtransferase: ET464_05455.
- L-Homoserine => O-Succinyl-L-homoserine. Succinyl-CoA + L-Homoserine <=> CoA + O-Succinyl-L-homoserine (R01777, EC 2.3.1.46). Catalysed by homoserine O-succinyltransferase/O-acetyltransferase: metA (ET464_19605).
- Alkanesulfonate => Sulfite. Alkanesulfonate + Reduced FMN + Oxygen <=> Aldehyde + FMN + Sulfite + H2O (R07210, EC 1.14.14.5). Catalysed by FMN reductase: ssuE (ET464_13990); alkanesulfonate monooxygenase: ET464_01375, ssuD (ET464_01460).
- Dimethyl sulfone => Methanesulfonic acid. Dimethyl sulfone + 2 Reduced FMN + 2 Oxygen <=> Methanesulfonic acid + Formaldehyde + 2 FMN + 2 H2O (R10203, EC 1.14.14.35). Catalysed by dimethylsulfone monooxygenase: sfnG (ET464_01465), sfnG (ET464_01485).
- Methanesulfonic acid => Sulfite. Methanesulfonic acid + Reduced FMN + Oxygen <=> FMN + Sulfite + H2O + Formaldehyde (R10206, EC 1.14.14.34, 1.14.14.5). Catalysed by FMN reductase: ssuE; alkanesulfonate monooxygenase: ET464_01375, ssuD.

[Other genes on the map]
- ET464_10235: sulfate ABC transporter substrate-binding protein [K23163]
- ET464_19525: sulfate ABC transporter substrate-binding protein [K23163]
- cysT (ET464_10250): sulfate ABC transporter permease subunit CysT [K02046]
- cysT (ET464_19530): sulfate ABC transporter permease subunit CysT [K02046]
- ET464_10245: sulfate ABC transporter permease subunit [K02047]
- cysW (ET464_19535): sulfate ABC transporter permease subunit CysW [K02047]

[Compounds on the reference map, across all species]
Acetate; Succinate; 3'-Phosphoadenylyl sulfate; Adenosine 3',5'-bisphosphate; Sulfate; L-Serine; Acetaldehyde; Sulfur; Sulfite; L-Cysteine; L-Homocysteine; Adenylyl sulfate; Taurine; L-Homoserine; Hydrogen sulfide; Thiosulfate; Methanethiol; Dimethyl sulfide; O-Acetyl-L-serine; O-Succinyl-L-homoserine; Trithionate; Tetrathionate; 2-(Methylthio)ethanesulfonate; S,S-Dimethyl-beta-propiothetin; 3-(Methylthio)propanoate; Dimethyl sulfone; Dimethyl sulfoxide; Methanesulfonic acid; Alkanesulfonate; S-Sulfanylglutathione; Polysulfide; 3-(Methylthio)propanoyl-CoA; 3-(Methylthio)acryloyl-CoA; Protein-trisulfide

[Modules complete in this genome]
- Cysteine biosynthesis, serine => cysteine (M00021)

[Related pathways]
- Glycine, serine and threonine metabolism; Cysteine and methionine metabolism; Methane metabolism; Other carbon fixation pathways
